Gut microbiome atlas model msp_0759: Aminoacyl-tRNA biosynthesis
Organism: unclassified Clostridiales 5 (metagenomic species pangenome msp_0759)
16 reactions.
The model file names no subsystems; reactions are grouped by the subsystem or pathway that their identifiers have in BiGG, VMH, KEGG or MetaCyc, so a group may be only a fragment of its pathway.

1. L-Tyrosine:tRNA(Tyr) ligase (AMP-forming) (rxn06280), EC 6.1.1.1
   ATP + H+ + L-Tyrosine + tRNA(Tyr) → PPi + AMP + L-Tyrosyl-tRNA(Tyr)  (cytosol)

2. L-Alanine:tRNA(Ala) ligase (AMP-forming) (rxn06300), EC 6.1.1.7
   ATP + L-Alanine + H+ + tRNA(Ala) → PPi + AMP + L-Alanyl-tRNA  (cytosol)

3. L-Arginine:tRNA(Arg) ligase (AMP-forming) (rxn06432), EC 6.1.1.19
   ATP + L-Arginine + H+ + tRNA(Arg) → PPi + AMP + L-Arginyl-tRNA  (cytosol)

4. L-Cysteine:tRNA(Cys) ligase (AMP-forming) (rxn06435), EC 6.1.1.16
   ATP + H+ + L-Cysteine + tRNA(Cys) → PPi + AMP + L-Cysteinyl-tRNA(Cys)  (cytosol)

5. L-Glutamine:tRNA(Gln) ligase (AMP-forming) (rxn06437), EC 6.1.1.18
   ATP + L-Glutamine + H+ + tRNA(Gln) → PPi + AMP + Gln-tRNA(Gln)  (cytosol)

6. Glycine:tRNA(Gly) ligase (AMP-forming) (rxn06438), EC 6.1.1.14
   ATP + Glycine + H+ + tRNA(Gly) → PPi + AMP + Glycyl-tRNA(Gly)  (cytosol)

7. L-Histidine:tRNA(His) ligase (AMP-forming) (rxn06439), EC 6.1.1.21
   ATP + H+ + L-Histidine + tRNA(His) → PPi + AMP + L-Histidyl-tRNA(His)  (cytosol)

8. L-Isoleucine:tRNA(Ile) ligase (AMP-forming) (rxn06440), EC 6.1.1.5
   ATP + H+ + L-Isoleucine + tRNA(Ile) → PPi + AMP + L-Isoleucyl-tRNA(Ile)  (cytosol)

9. L-Leucine:tRNA(Leu) ligase (AMP-forming) (rxn06441), EC 6.1.1.4
   ATP + H+ + L-Leucine + tRNA(Leu) → PPi + AMP + L-Leucyl-tRNA  (cytosol)

10. L-Methionine:tRNAMet ligase (AMP-forming) (rxn06443), EC 6.1.1.10
   ATP + L-Methionine + H+ + tRNA(Met) → PPi + AMP + L-Methionyl-tRNA  (cytosol)

11. L-Proline:tRNA(Pro) ligase (AMP-forming) (rxn06445), EC 6.1.1.15
   ATP + H+ + L-Proline + tRNA(Pro) → PPi + AMP + L-Prolyl-tRNA(Pro)  (cytosol)

12. L-Serine:tRNA(Ser) ligase (AMP-forming) (rxn06446), EC 6.1.1.11
   ATP + L-Serine + tRNA(Ser) → PPi + AMP + L-Seryl-tRNA(Ser)  (cytosol)

13. L-Threonine:tRNA(Thr) ligase (AMP-forming) (rxn06447), EC 6.1.1.3
   ATP + L-Threonine + tRNA(Thr) → PPi + AMP + L-Threonyl-tRNA(Thr)  (cytosol)

14. L-Tryptophan -tRNA(Trp) ligase (AMP-forming) (rxn06448), EC 6.1.1.2
   ATP + L-Tryptophan + H+ + tRNA(Trp) → PPi + AMP + L-Tryptophanyl-tRNA(Trp)  (cytosol)

15. L-Valine:tRNAVal ligase (AMP-forming) (rxn06449), EC 6.1.1.9
   ATP + H+ + L-Valine + tRNA(Val) → PPi + AMP + L-Valyl-tRNA(Val)  (cytosol)

16. L-Aspartate:tRNA(Asp) ligase (AMP-forming) (rxn06936), EC 6.1.1.12, 6.1.1.23
   ATP + L-Aspartate + H+ + tRNA(Asp) → PPi + AMP + L-Aspartyl-tRNA(Asp)  (cytosol)